Organism: Halalkalibacter wakoensis JCM 9140. Proteins placed by automatic annotation (unreviewed entries).

Sub-pathway: sn-glycerol 3-phosphate from glycerol
Step 1 of 1: glycerol kinase (EC 2.7.1.30). Genes: glpK (JCM9140_1735, W4Q177)
  glycerol + ATP = sn-glycerol 3-phosphate + ADP + H(+) [RHEA:21644]

Sub-pathway: glycerone phosphate from sn-glycerol 3-phosphate (anaerobic route)
Step 1 of 1: glycerol-3-phosphate dehydrogenase (EC 1.1.5.3). Genes: JCM9140_1736 (W4Q1V7)
  a quinone + sn-glycerol 3-phosphate = dihydroxyacetone phosphate + a quinol [RHEA:18977]

Pathway: glycerol degradation via glycerol kinase pathway (polyol metabolism) in Halalkalibacter wakoensis JCM 9140.
